Glutathione metabolism in Rehaibacterium terrae

Class: Sulfur metabolism. Proteins placed by automatic annotation (unreviewed entries).

Member: glutathione gamma-glutamate hydrolase (EC 3.4.19.13); gamma-glutamyltransferase (EC 2.3.2.2). Genes: HNQ58_001579 (A0A7W8DEF3), HNQ58_001403 (A0A7W8DEH6)
  an S-substituted glutathione + H2O = an S-substituted L-cysteinylglycine + L-glutamate [RHEA:59468]
  glutathione + H2O = L-cysteinylglycine + L-glutamate [RHEA:28807]
  an N-terminal (5-L-glutamyl)-[peptide] + an alpha-amino acid = 5-L-glutamyl amino acid + an N-terminal L-alpha-aminoacyl-[peptide] [RHEA:23904]
